One subsystem of 38626 (GEMsforTrophicLevels), a genome-scale metabolic model of Phascolarctos cinereus: 4120 reactions and 636 genes (part 9 of 20).

- 25(R)DHCA-CoA [cytosol] <-> 25(R)DHCA-CoA [peroxisome]. HMR 1701, no gene assigned. PMID 12543708.
- 25(R)DHCA-CoA [endoplasmic reticulum] + 2 ATP [endoplasmic reticulum] + 2 H2O [endoplasmic reticulum] -> 25(R)DHCA-CoA [peroxisome] + 2 ADP [endoplasmic reticulum] + 2 H+ [endoplasmic reticulum] + 2 Pi [endoplasmic reticulum]. HMR_1702, no gene assigned. PMID 12543708, 17034878.
- chenodeoxycholoyl-CoA [cytosol] <-> chenodeoxycholoyl-CoA [peroxisome]. HMR_1717, no gene assigned. PMID 10884298, 6469982.
- chenodeoxycholoyl-CoA [cytosol] <-> chenodeoxycholoyl-CoA [endoplasmic reticulum]. HMR_1725, no gene assigned. PMID 10884298, 6469982.
- 5beta-cholestan-3alpha,7alpha,12alpha,24(S)-tetrol [cytosol] -> 5beta-cholestan-3alpha,7alpha,12alpha,24(S)-tetrol [mitochondria]. HMR 1744, no gene assigned. PMID 12543708.
- 5beta-cholestan-3alpha,7alpha,24(S)-triol [cytosol] -> 5beta-cholestan-3alpha,7alpha,24(S)-triol [mitochondria]. HMR 1745, no gene assigned. PMID 12543708.
- tetraHCA [mitochondria] -> tetraHCA [cytosol]. HMR 1752, no gene assigned. PMID 12543708.
- 3,7,24THCA [mitochondria] -> 3,7,24THCA [cytosol]. HMR 1753, no gene assigned. PMID 12543708.
- 25(R)TetraHCA-CoA [cytosol] -> 25(R)TetraHCA-CoA [peroxisome]. HMR 1758, no gene assigned. PMID 12543708.
- 3,7,24THCA-CoA [cytosol] -> 3,7,24THCA-CoA [peroxisome]. HMR 1759, no gene assigned. PMID 12543708.
- 27-hydroxycholesterol [cytosol] <-> 27-hydroxycholesterol [mitochondria]. HMR 1764, no gene assigned.
- 5beta-cholestane-3alpha,7alpha,12alpha,26-tetrol [cytosol] <-> 5beta-cholestane-3alpha,7alpha,12alpha,26-tetrol [mitochondria]. HMR_1772, no gene assigned. PMID 12543708.
- 5beta-cholestane-3alpha,7alpha,26-triol [cytosol] -> 5beta-cholestane-3alpha,7alpha,26-triol [mitochondria]. HMR_1774, no gene assigned. PMID 12543708.
- chenodiol [cytosol] <-> chenodiol [endoplasmic reticulum]. HMR_1854, no gene assigned. PMID 15975683.
- 2 ATP [peroxisome] + 2 H2O [peroxisome] + taurocholate [peroxisome] -> 2 ADP [peroxisome] + 2 H+ [peroxisome] + 2 Pi [peroxisome] + taurocholate [extracellular]. HMR_1857, no gene assigned. PMID 12663868, 14716480, 15209530, 15297262, 1599411, 17416343, 9068608.
- Na+ [extracellular] + taurocholate [extracellular] -> Na+ [cytosol] + taurocholate [cytosol]. HMR_1855, encoded by SLC10A1. PMID 6469982.
- taurocholate [extracellular] <-> taurocholate [cytosol]. Bile Acid Intracellular Transport (EC 6.2.1.5), no gene assigned.
- taurocholate [peroxisome] <-> taurocholate [cytosol]. Bile Acid Intracellular Transport (EC 3.2.1.26), no gene assigned.
- 2 ATP [peroxisome] + 2 H2O [peroxisome] + taurochenodeoxycholate [peroxisome] -> 2 ADP [peroxisome] + 2 H+ [peroxisome] + 2 Pi [peroxisome] + taurochenodeoxycholate [extracellular]. HMR_1861, no gene assigned. PMID 15297262, 17416343.
- taurochenodeoxycholate [extracellular] <-> taurochenodeoxycholate [cytosol]. Bile Acid Intracellular Transport (EC 4.2.1.17), no gene assigned.
- taurochenodeoxycholate [peroxisome] <-> taurochenodeoxycholate [cytosol]. Bile Acid Intracellular Transport, no gene assigned.
- NADH [mitochondria] + NADP+ [mitochondria] + H+ [inner mitochondria] -> H+ [mitochondria] + NAD+ [mitochondria] + NADPH [mitochondria]. HMR_4271 (EC 1.6.1.1, 1.6.1.2), encoded by NNT. PMID 10216162, 12223207.
- H+ [cytosol] + quinidine [extracellular] -> H+ [extracellular] + quinidine [cytosol]. HMR_9585, encoded by SLC67A1.
- Mg2+ [extracellular] -> Mg2+ [cytosol]. HMR_9586, encoded by SLC41A2 or SLC41A1.
- Cu2+ [extracellular] -> Cu2+ [cytosol]. HMR_9587, encoded by SLC31A1.
- 1-acylglycerol-chylomicron pool [extracellular] -> 1-acylglycerol-chylomicron pool [cytosol]. HMR_0004, no gene assigned.
- NEFA blood pool in -> 0.0048 (10Z)-heptadecenoic acid + 0.0016 (11Z,14Z)-eicosadienoic acid + 0.0016 (11Z,14Z,17Z)-eicosatrienoic acid + 0.0001 (13Z)-eicosenoic acid + 0.0001 (13Z)-octadecenoic acid + 0.0001 (13Z,16Z)-docosadienoic acid + 0.0001 (4Z,7Z,10Z,13Z,16Z)-DPA + 0.0001 (6Z,9Z)-octadecadienoic acid + 0.0001 (6Z,9Z,12Z,15Z,18Z)-TPA + 0.0001 (6Z,9Z,12Z,15Z,18Z,21Z)-THA + 0.0001 (7Z)-octadecenoic acid + 0.0001 (7Z)-tetradecenoic acid + 0.0001 (9E)-tetradecenoic acid + 0.0001 (9Z,12Z,15Z,18Z)-TTA + 0.0001 (9Z,12Z,15Z,18Z,21Z)-TPA + 0.0001 10,13,16,19-docosatetraenoic acid + 0.0001 10,13,16-docosatriynoic acid + 0.0001 12,15,18,21-tetracosatetraenoic acid + 0.0001 13,16,19-docosatrienoic acid + 0.0001 7-palmitoleic acid + 0.0001 8,11-eicosadienoic acid + 0.0001 9-eicosenoic acid + 0.0001 9-heptadecylenic acid + 0.0017 adrenic acid + 0.0137 arachidonate + 0.0007 behenic acid + 0.0005 cerotic acid + 0.0001 cis-cetoleic acid + 0.0002 cis-erucic acid + 0.0001 cis-gondoic acid + 0.0001 cis-vaccenic acid + 0.0046 DHA + 0.0025 dihomo-gamma-linolenate + 0.0019 DPA + 0.0011 eicosanoate + 0.0001 elaidate + 0.002 EPA + 0.0048 gamma-linolenate + 0.0001 henicosanoic acid + 0.0034 lauric acid + 0.0012 lignocerate + 0.071 linoleate + 0.0005 linolenate + 0.0056 margaric acid + 0.0005 mead acid + 0.0283 myristic acid + 0.0003 nervonic acid + 0.0001 nonadecylic acid + 0.3746 oleate + 0.0001 omega-3-arachidonic acid + 0.2949 palmitate + 0.0686 palmitolate + 0.003 pentadecylic acid + 0.0001 physeteric acid + 0.1031 stearate + 0.0001 stearidonic acid + 0.0002 tricosanoic acid + 0.0001 tridecylic acid + 0.0001 ximenic acid in the extracellular. HMR 0015, no gene assigned.
- (10Z)-heptadecenoic acid [extracellular] -> (10Z)-heptadecenoic acid [cytosol]. HMR 0240, encoded by CD36 or ENSPCIG00000004966 or ENSPCIG00000015038 or FABP6 or SLC27A1 or LOC110213410 or FABP2 or ENSPCIG00000024134 or LOC110214687 or LOC110214688 or ENSPCIG00000024283 or LOC110223227 or SLC27A4 or ENSPCIG00000029317 or SLC27A3 or ENSPCIG00000029468 or ENSPCIG00000031512 or ENSPCIG00000031630 or ENSPCIG00000031748 or ENSPCIG00000032461 or LOC110204034 or LOC110204625 or LOC110204630 or ENSPCIG00000033535 or LOC110204688 or FABP7 or ENSPCIG00000033815 or FABP3 or ENSPCIG00000034414 or LOC110204441 or ENSPCIG00000035248 or LOC110204734 or LOC110204036 or ENSPCIG00000036996 or ENSPCIG00000037459.
- (10Z)-heptadecenoic acid [cytosol] + ATP [cytosol] + H2O [cytosol] -> (10Z)-heptadecenoic acid [extracellular] + ADP [cytosol] + H+ [cytosol] + Pi [cytosol]. HMR 0243, encoded by ENSPCIG00000030349 or ENSPCIG00000037339.
- (11Z,14Z)-eicosadienoic acid [extracellular] -> (11Z,14Z)-eicosadienoic acid [cytosol]. HMR 0428, encoded by CD36 or ENSPCIG00000004966 or ENSPCIG00000015038 or FABP6 or SLC27A1 or LOC110213410 or FABP2 or ENSPCIG00000024134 or LOC110214687 or LOC110214688 or ENSPCIG00000024283 or LOC110223227 or SLC27A4 or ENSPCIG00000029317 or SLC27A3 or ENSPCIG00000029468 or ENSPCIG00000031512 or ENSPCIG00000031630 or ENSPCIG00000031748 or ENSPCIG00000032461 or LOC110204034 or LOC110204625 or LOC110204630 or ENSPCIG00000033535 or LOC110204688 or FABP7 or ENSPCIG00000033815 or FABP3 or ENSPCIG00000034414 or LOC110204441 or ENSPCIG00000035248 or LOC110204734 or LOC110204036 or ENSPCIG00000036996 or ENSPCIG00000037459.
- (11Z,14Z)-eicosadienoic acid [cytosol] + ATP [cytosol] + H2O [cytosol] -> (11Z,14Z)-eicosadienoic acid [extracellular] + ADP [cytosol] + H+ [cytosol] + Pi [cytosol]. HMR 0431, encoded by ENSPCIG00000030349 or ENSPCIG00000037339.
- (11Z,14Z,17Z)-eicosatrienoic acid [extracellular] -> (11Z,14Z,17Z)-eicosatrienoic acid [cytosol]. HMR 0380, encoded by CD36 or ENSPCIG00000004966 or ENSPCIG00000015038 or FABP6 or SLC27A1 or LOC110213410 or FABP2 or ENSPCIG00000024134 or LOC110214687 or LOC110214688 or ENSPCIG00000024283 or LOC110223227 or SLC27A4 or ENSPCIG00000029317 or SLC27A3 or ENSPCIG00000029468 or ENSPCIG00000031512 or ENSPCIG00000031630 or ENSPCIG00000031748 or ENSPCIG00000032461 or LOC110204034 or LOC110204625 or LOC110204630 or ENSPCIG00000033535 or LOC110204688 or FABP7 or ENSPCIG00000033815 or FABP3 or ENSPCIG00000034414 or LOC110204441 or ENSPCIG00000035248 or LOC110204734 or LOC110204036 or ENSPCIG00000036996 or ENSPCIG00000037459.
- (11Z,14Z,17Z)-eicosatrienoic acid [cytosol] + ATP [cytosol] + H2O [cytosol] -> (11Z,14Z,17Z)-eicosatrienoic acid [extracellular] + ADP [cytosol] + H+ [cytosol] + Pi [cytosol]. HMR 0383, encoded by ENSPCIG00000030349 or ENSPCIG00000037339.
- (13Z)-eicosenoic acid [extracellular] -> (13Z)-eicosenoic acid [cytosol]. HMR 0288, encoded by CD36 or ENSPCIG00000004966 or ENSPCIG00000015038 or FABP6 or SLC27A1 or LOC110213410 or FABP2 or ENSPCIG00000024134 or LOC110214687 or LOC110214688 or ENSPCIG00000024283 or LOC110223227 or SLC27A4 or ENSPCIG00000029317 or SLC27A3 or ENSPCIG00000029468 or ENSPCIG00000031512 or ENSPCIG00000031630 or ENSPCIG00000031748 or ENSPCIG00000032461 or LOC110204034 or LOC110204625 or LOC110204630 or ENSPCIG00000033535 or LOC110204688 or FABP7 or ENSPCIG00000033815 or FABP3 or ENSPCIG00000034414 or LOC110204441 or ENSPCIG00000035248 or LOC110204734 or LOC110204036 or ENSPCIG00000036996 or ENSPCIG00000037459.
- (13Z)-eicosenoic acid [cytosol] + ATP [cytosol] + H2O [cytosol] -> (13Z)-eicosenoic acid [extracellular] + ADP [cytosol] + H+ [cytosol] + Pi [cytosol]. HMR 0291, encoded by ENSPCIG00000030349 or ENSPCIG00000037339.
- (13Z)-octadecenoic acid [extracellular] -> (13Z)-octadecenoic acid [cytosol]. HMR 0254, encoded by CD36 or ENSPCIG00000004966 or ENSPCIG00000015038 or FABP6 or SLC27A1 or LOC110213410 or FABP2 or ENSPCIG00000024134 or LOC110214687 or LOC110214688 or ENSPCIG00000024283 or LOC110223227 or SLC27A4 or ENSPCIG00000029317 or SLC27A3 or ENSPCIG00000029468 or ENSPCIG00000031512 or ENSPCIG00000031630 or ENSPCIG00000031748 or ENSPCIG00000032461 or LOC110204034 or LOC110204625 or LOC110204630 or ENSPCIG00000033535 or LOC110204688 or FABP7 or ENSPCIG00000033815 or FABP3 or ENSPCIG00000034414 or LOC110204441 or ENSPCIG00000035248 or LOC110204734 or LOC110204036 or ENSPCIG00000036996 or ENSPCIG00000037459.
- (13Z)-octadecenoic acid [cytosol] + ATP [cytosol] + H2O [cytosol] -> (13Z)-octadecenoic acid [extracellular] + ADP [cytosol] + H+ [cytosol] + Pi [cytosol]. HMR 0257, encoded by ENSPCIG00000030349 or ENSPCIG00000037339.
- (13Z,16Z)-docosadienoic acid [extracellular] -> (13Z,16Z)-docosadienoic acid [cytosol]. HMR 0432, encoded by CD36 or ENSPCIG00000004966 or ENSPCIG00000015038 or FABP6 or SLC27A1 or LOC110213410 or FABP2 or ENSPCIG00000024134 or LOC110214687 or LOC110214688 or ENSPCIG00000024283 or LOC110223227 or SLC27A4 or ENSPCIG00000029317 or SLC27A3 or ENSPCIG00000029468 or ENSPCIG00000031512 or ENSPCIG00000031630 or ENSPCIG00000031748 or ENSPCIG00000032461 or LOC110204034 or LOC110204625 or LOC110204630 or ENSPCIG00000033535 or LOC110204688 or FABP7 or ENSPCIG00000033815 or FABP3 or ENSPCIG00000034414 or LOC110204441 or ENSPCIG00000035248 or LOC110204734 or LOC110204036 or ENSPCIG00000036996 or ENSPCIG00000037459.
- (13Z,16Z)-docosadienoic acid [cytosol] + ATP [cytosol] + H2O [cytosol] -> (13Z,16Z)-docosadienoic acid [extracellular] + ADP [cytosol] + H+ [cytosol] + Pi [cytosol]. HMR 0435, encoded by ENSPCIG00000030349 or ENSPCIG00000037339.
- (4Z,7Z,10Z,13Z,16Z)-DPA [extracellular] -> (4Z,7Z,10Z,13Z,16Z)-DPA [cytosol]. HMR_0424, encoded by CD36 or ENSPCIG00000004966 or ENSPCIG00000015038 or FABP6 or SLC27A1 or LOC110213410 or FABP2 or ENSPCIG00000024134 or LOC110214687 or LOC110214688 or ENSPCIG00000024283 or LOC110223227 or SLC27A4 or ENSPCIG00000029317 or SLC27A3 or ENSPCIG00000029468 or ENSPCIG00000031512 or ENSPCIG00000031630 or ENSPCIG00000031748 or ENSPCIG00000032461 or LOC110204034 or LOC110204625 or LOC110204630 or ENSPCIG00000033535 or LOC110204688 or FABP7 or ENSPCIG00000033815 or FABP3 or ENSPCIG00000034414 or LOC110204441 or ENSPCIG00000035248 or LOC110204734 or LOC110204036 or ENSPCIG00000036996 or ENSPCIG00000037459.
- (4Z,7Z,10Z,13Z,16Z)-DPA [cytosol] + ATP [cytosol] + H2O [cytosol] -> (4Z,7Z,10Z,13Z,16Z)-DPA [extracellular] + ADP [cytosol] + H+ [cytosol] + Pi [cytosol]. HMR 0427, encoded by ENSPCIG00000030349 or ENSPCIG00000037339.
- (6Z,9Z)-octadecadienoic acid [extracellular] -> (6Z,9Z)-octadecadienoic acid [cytosol]. HMR_0274, encoded by CD36 or ENSPCIG00000004966 or ENSPCIG00000015038 or FABP6 or SLC27A1 or LOC110213410 or FABP2 or ENSPCIG00000024134 or LOC110214687 or LOC110214688 or ENSPCIG00000024283 or LOC110223227 or SLC27A4 or ENSPCIG00000029317 or SLC27A3 or ENSPCIG00000029468 or ENSPCIG00000031512 or ENSPCIG00000031630 or ENSPCIG00000031748 or ENSPCIG00000032461 or LOC110204034 or LOC110204625 or LOC110204630 or ENSPCIG00000033535 or LOC110204688 or FABP7 or ENSPCIG00000033815 or FABP3 or ENSPCIG00000034414 or LOC110204441 or ENSPCIG00000035248 or LOC110204734 or LOC110204036 or ENSPCIG00000036996 or ENSPCIG00000037459.
- (6Z,9Z)-octadecadienoic acid [cytosol] + ATP [cytosol] + H2O [cytosol] -> (6Z,9Z)-octadecadienoic acid [extracellular] + ADP [cytosol] + H+ [cytosol] + Pi [cytosol]. HMR 0277, encoded by ENSPCIG00000030349 or ENSPCIG00000037339.
- (6Z,9Z,12Z,15Z,18Z)-TPA [extracellular] -> (6Z,9Z,12Z,15Z,18Z)-TPA [cytosol]. HMR_0420, encoded by CD36 or ENSPCIG00000004966 or ENSPCIG00000015038 or FABP6 or SLC27A1 or LOC110213410 or FABP2 or ENSPCIG00000024134 or LOC110214687 or LOC110214688 or ENSPCIG00000024283 or LOC110223227 or SLC27A4 or ENSPCIG00000029317 or SLC27A3 or ENSPCIG00000029468 or ENSPCIG00000031512 or ENSPCIG00000031630 or ENSPCIG00000031748 or ENSPCIG00000032461 or LOC110204034 or LOC110204625 or LOC110204630 or ENSPCIG00000033535 or LOC110204688 or FABP7 or ENSPCIG00000033815 or FABP3 or ENSPCIG00000034414 or LOC110204441 or ENSPCIG00000035248 or LOC110204734 or LOC110204036 or ENSPCIG00000036996 or ENSPCIG00000037459.
- (6Z,9Z,12Z,15Z,18Z)-TPA [cytosol] + ATP [cytosol] + H2O [cytosol] -> (6Z,9Z,12Z,15Z,18Z)-TPA [extracellular] + ADP [cytosol] + H+ [cytosol] + Pi [cytosol]. HMR 0423, encoded by ENSPCIG00000030349 or ENSPCIG00000037339.
- (6Z,9Z,12Z,15Z,18Z,21Z)-THA [extracellular] -> (6Z,9Z,12Z,15Z,18Z,21Z)-THA [cytosol]. HMR_0372, encoded by CD36 or ENSPCIG00000004966 or ENSPCIG00000015038 or FABP6 or SLC27A1 or LOC110213410 or FABP2 or ENSPCIG00000024134 or LOC110214687 or LOC110214688 or ENSPCIG00000024283 or LOC110223227 or SLC27A4 or ENSPCIG00000029317 or SLC27A3 or ENSPCIG00000029468 or ENSPCIG00000031512 or ENSPCIG00000031630 or ENSPCIG00000031748 or ENSPCIG00000032461 or LOC110204034 or LOC110204625 or LOC110204630 or ENSPCIG00000033535 or LOC110204688 or FABP7 or ENSPCIG00000033815 or FABP3 or ENSPCIG00000034414 or LOC110204441 or ENSPCIG00000035248 or LOC110204734 or LOC110204036 or ENSPCIG00000036996 or ENSPCIG00000037459.
- (6Z,9Z,12Z,15Z,18Z,21Z)-THA [cytosol] + ATP [cytosol] + H2O [cytosol] -> (6Z,9Z,12Z,15Z,18Z,21Z)-THA [extracellular] + ADP [cytosol] + H+ [cytosol] + Pi [cytosol]. HMR 0375, encoded by ENSPCIG00000030349 or ENSPCIG00000037339.
- (7Z)-octadecenoic acid [extracellular] -> (7Z)-octadecenoic acid [cytosol]. HMR 0270, encoded by CD36 or ENSPCIG00000004966 or ENSPCIG00000015038 or FABP6 or SLC27A1 or LOC110213410 or FABP2 or ENSPCIG00000024134 or LOC110214687 or LOC110214688 or ENSPCIG00000024283 or LOC110223227 or SLC27A4 or ENSPCIG00000029317 or SLC27A3 or ENSPCIG00000029468 or ENSPCIG00000031512 or ENSPCIG00000031630 or ENSPCIG00000031748 or ENSPCIG00000032461 or LOC110204034 or LOC110204625 or LOC110204630 or ENSPCIG00000033535 or LOC110204688 or FABP7 or ENSPCIG00000033815 or FABP3 or ENSPCIG00000034414 or LOC110204441 or ENSPCIG00000035248 or LOC110204734 or LOC110204036 or ENSPCIG00000036996 or ENSPCIG00000037459.
- (7Z)-octadecenoic acid [cytosol] + ATP [cytosol] + H2O [cytosol] -> (7Z)-octadecenoic acid [extracellular] + ADP [cytosol] + H+ [cytosol] + Pi [cytosol]. HMR 0273, encoded by ENSPCIG00000030349 or ENSPCIG00000037339.
- (7Z)-tetradecenoic acid [extracellular] -> (7Z)-tetradecenoic acid [cytosol]. HMR 0203, encoded by CD36 or ENSPCIG00000004966 or ENSPCIG00000015038 or FABP6 or SLC27A1 or LOC110213410 or FABP2 or ENSPCIG00000024134 or LOC110214687 or LOC110214688 or ENSPCIG00000024283 or LOC110223227 or SLC27A4 or ENSPCIG00000029317 or SLC27A3 or ENSPCIG00000029468 or ENSPCIG00000031512 or ENSPCIG00000031630 or ENSPCIG00000031748 or ENSPCIG00000032461 or LOC110204034 or LOC110204625 or LOC110204630 or ENSPCIG00000033535 or LOC110204688 or FABP7 or ENSPCIG00000033815 or FABP3 or ENSPCIG00000034414 or LOC110204441 or ENSPCIG00000035248 or LOC110204734 or LOC110204036 or ENSPCIG00000036996 or ENSPCIG00000037459.
- (7Z)-tetradecenoic acid [cytosol] + ATP [cytosol] + H2O [cytosol] -> (7Z)-tetradecenoic acid [extracellular] + ADP [cytosol] + H+ [cytosol] + Pi [cytosol]. HMR 0207, encoded by ENSPCIG00000030349 or ENSPCIG00000037339.
- (9E)-tetradecenoic acid [extracellular] -> (9E)-tetradecenoic acid [cytosol]. HMR_0199, encoded by CD36 or ENSPCIG00000004966 or ENSPCIG00000015038 or FABP6 or SLC27A1 or LOC110213410 or FABP2 or ENSPCIG00000024134 or LOC110214687 or LOC110214688 or ENSPCIG00000024283 or LOC110223227 or SLC27A4 or ENSPCIG00000029317 or SLC27A3 or ENSPCIG00000029468 or ENSPCIG00000031512 or ENSPCIG00000031630 or ENSPCIG00000031748 or ENSPCIG00000032461 or LOC110204034 or LOC110204625 or LOC110204630 or ENSPCIG00000033535 or LOC110204688 or FABP7 or ENSPCIG00000033815 or FABP3 or ENSPCIG00000034414 or LOC110204441 or ENSPCIG00000035248 or LOC110204734 or LOC110204036 or ENSPCIG00000036996 or ENSPCIG00000037459.
- (9E)-tetradecenoic acid [cytosol] + ATP [cytosol] + H2O [cytosol] -> (9E)-tetradecenoic acid [extracellular] + ADP [cytosol] + H+ [cytosol] + Pi [cytosol]. HMR_0202, encoded by ENSPCIG00000030349 or ENSPCIG00000037339.
- (9Z,12Z,15Z,18Z)-TTA [extracellular] -> (9Z,12Z,15Z,18Z)-TTA [cytosol]. HMR_0416, encoded by CD36 or ENSPCIG00000004966 or ENSPCIG00000015038 or FABP6 or SLC27A1 or LOC110213410 or FABP2 or ENSPCIG00000024134 or LOC110214687 or LOC110214688 or ENSPCIG00000024283 or LOC110223227 or SLC27A4 or ENSPCIG00000029317 or SLC27A3 or ENSPCIG00000029468 or ENSPCIG00000031512 or ENSPCIG00000031630 or ENSPCIG00000031748 or ENSPCIG00000032461 or LOC110204034 or LOC110204625 or LOC110204630 or ENSPCIG00000033535 or LOC110204688 or FABP7 or ENSPCIG00000033815 or FABP3 or ENSPCIG00000034414 or LOC110204441 or ENSPCIG00000035248 or LOC110204734 or LOC110204036 or ENSPCIG00000036996 or ENSPCIG00000037459.
- (9Z,12Z,15Z,18Z)-TTA [cytosol] + ATP [cytosol] + H2O [cytosol] -> (9Z,12Z,15Z,18Z)-TTA [extracellular] + ADP [cytosol] + H+ [cytosol] + Pi [cytosol]. HMR 0419, encoded by ENSPCIG00000030349 or ENSPCIG00000037339.
- (9Z,12Z,15Z,18Z,21Z)-TPA [extracellular] -> (9Z,12Z,15Z,18Z,21Z)-TPA [cytosol]. HMR_0368, encoded by CD36 or ENSPCIG00000004966 or ENSPCIG00000015038 or FABP6 or SLC27A1 or LOC110213410 or FABP2 or ENSPCIG00000024134 or LOC110214687 or LOC110214688 or ENSPCIG00000024283 or LOC110223227 or SLC27A4 or ENSPCIG00000029317 or SLC27A3 or ENSPCIG00000029468 or ENSPCIG00000031512 or ENSPCIG00000031630 or ENSPCIG00000031748 or ENSPCIG00000032461 or LOC110204034 or LOC110204625 or LOC110204630 or ENSPCIG00000033535 or LOC110204688 or FABP7 or ENSPCIG00000033815 or FABP3 or ENSPCIG00000034414 or LOC110204441 or ENSPCIG00000035248 or LOC110204734 or LOC110204036 or ENSPCIG00000036996 or ENSPCIG00000037459.
- (9Z,12Z,15Z,18Z,21Z)-TPA [cytosol] + ATP [cytosol] + H2O [cytosol] -> (9Z,12Z,15Z,18Z,21Z)-TPA [extracellular] + ADP [cytosol] + H+ [cytosol] + Pi [cytosol]. HMR 0371, encoded by ENSPCIG00000030349 or ENSPCIG00000037339.
- 10,13,16,19-docosatetraenoic acid [extracellular] -> 10,13,16,19-docosatetraenoic acid [cytosol]. HMR 0388, encoded by CD36 or ENSPCIG00000004966 or ENSPCIG00000015038 or FABP6 or SLC27A1 or LOC110213410 or FABP2 or ENSPCIG00000024134 or LOC110214687 or LOC110214688 or ENSPCIG00000024283 or LOC110223227 or SLC27A4 or ENSPCIG00000029317 or SLC27A3 or ENSPCIG00000029468 or ENSPCIG00000031512 or ENSPCIG00000031630 or ENSPCIG00000031748 or ENSPCIG00000032461 or LOC110204034 or LOC110204625 or LOC110204630 or ENSPCIG00000033535 or LOC110204688 or FABP7 or ENSPCIG00000033815 or FABP3 or ENSPCIG00000034414 or LOC110204441 or ENSPCIG00000035248 or LOC110204734 or LOC110204036 or ENSPCIG00000036996 or ENSPCIG00000037459.
- 10,13,16,19-docosatetraenoic acid [cytosol] + ATP [cytosol] + H2O [cytosol] -> 10,13,16,19-docosatetraenoic acid [extracellular] + ADP [cytosol] + H+ [cytosol] + Pi [cytosol]. HMR 0391, encoded by ENSPCIG00000030349 or ENSPCIG00000037339.
- 10,13,16-docosatriynoic acid [extracellular] -> 10,13,16-docosatriynoic acid [cytosol]. HMR 0436, encoded by CD36 or ENSPCIG00000004966 or ENSPCIG00000015038 or FABP6 or SLC27A1 or LOC110213410 or FABP2 or ENSPCIG00000024134 or LOC110214687 or LOC110214688 or ENSPCIG00000024283 or LOC110223227 or SLC27A4 or ENSPCIG00000029317 or SLC27A3 or ENSPCIG00000029468 or ENSPCIG00000031512 or ENSPCIG00000031630 or ENSPCIG00000031748 or ENSPCIG00000032461 or LOC110204034 or LOC110204625 or LOC110204630 or ENSPCIG00000033535 or LOC110204688 or FABP7 or ENSPCIG00000033815 or FABP3 or ENSPCIG00000034414 or LOC110204441 or ENSPCIG00000035248 or LOC110204734 or LOC110204036 or ENSPCIG00000036996 or ENSPCIG00000037459.
- 10,13,16-docosatriynoic acid [cytosol] + ATP [cytosol] + H2O [cytosol] -> 10,13,16-docosatriynoic acid [extracellular] + ADP [cytosol] + H+ [cytosol] + Pi [cytosol]. HMR 0439, encoded by ENSPCIG00000030349 or ENSPCIG00000037339.
- 12,15,18,21-tetracosatetraenoic acid [extracellular] -> 12,15,18,21-tetracosatetraenoic acid [cytosol]. HMR 0392, encoded by CD36 or ENSPCIG00000004966 or ENSPCIG00000015038 or FABP6 or SLC27A1 or LOC110213410 or FABP2 or ENSPCIG00000024134 or LOC110214687 or LOC110214688 or ENSPCIG00000024283 or LOC110223227 or SLC27A4 or ENSPCIG00000029317 or SLC27A3 or ENSPCIG00000029468 or ENSPCIG00000031512 or ENSPCIG00000031630 or ENSPCIG00000031748 or ENSPCIG00000032461 or LOC110204034 or LOC110204625 or LOC110204630 or ENSPCIG00000033535 or LOC110204688 or FABP7 or ENSPCIG00000033815 or FABP3 or ENSPCIG00000034414 or LOC110204441 or ENSPCIG00000035248 or LOC110204734 or LOC110204036 or ENSPCIG00000036996 or ENSPCIG00000037459.
- 12,15,18,21-tetracosatetraenoic acid [cytosol] + ATP [cytosol] + H2O [cytosol] -> 12,15,18,21-tetracosatetraenoic acid [extracellular] + ADP [cytosol] + H+ [cytosol] + Pi [cytosol]. HMR 0395, encoded by ENSPCIG00000030349 or ENSPCIG00000037339.
- 13,16,19-docosatrienoic acid [extracellular] -> 13,16,19-docosatrienoic acid [cytosol]. HMR 0384, encoded by CD36 or ENSPCIG00000004966 or ENSPCIG00000015038 or FABP6 or SLC27A1 or LOC110213410 or FABP2 or ENSPCIG00000024134 or LOC110214687 or LOC110214688 or ENSPCIG00000024283 or LOC110223227 or SLC27A4 or ENSPCIG00000029317 or SLC27A3 or ENSPCIG00000029468 or ENSPCIG00000031512 or ENSPCIG00000031630 or ENSPCIG00000031748 or ENSPCIG00000032461 or LOC110204034 or LOC110204625 or LOC110204630 or ENSPCIG00000033535 or LOC110204688 or FABP7 or ENSPCIG00000033815 or FABP3 or ENSPCIG00000034414 or LOC110204441 or ENSPCIG00000035248 or LOC110204734 or LOC110204036 or ENSPCIG00000036996 or ENSPCIG00000037459.
- 13,16,19-docosatrienoic acid [cytosol] + ATP [cytosol] + H2O [cytosol] -> 13,16,19-docosatrienoic acid [extracellular] + ADP [cytosol] + H+ [cytosol] + Pi [cytosol]. HMR 0387, encoded by ENSPCIG00000030349 or ENSPCIG00000037339.
- 7-palmitoleic acid [extracellular] -> 7-palmitoleic acid [cytosol]. HMR 0232, encoded by CD36 or ENSPCIG00000004966 or ENSPCIG00000015038 or FABP6 or SLC27A1 or LOC110213410 or FABP2 or ENSPCIG00000024134 or LOC110214687 or LOC110214688 or ENSPCIG00000024283 or LOC110223227 or SLC27A4 or ENSPCIG00000029317 or SLC27A3 or ENSPCIG00000029468 or ENSPCIG00000031512 or ENSPCIG00000031630 or ENSPCIG00000031748 or ENSPCIG00000032461 or LOC110204034 or LOC110204625 or LOC110204630 or ENSPCIG00000033535 or LOC110204688 or FABP7 or ENSPCIG00000033815 or FABP3 or ENSPCIG00000034414 or LOC110204441 or ENSPCIG00000035248 or LOC110204734 or LOC110204036 or ENSPCIG00000036996 or ENSPCIG00000037459.
- 7-palmitoleic acid [cytosol] + ATP [cytosol] + H2O [cytosol] -> 7-palmitoleic acid [extracellular] + ADP [cytosol] + H+ [cytosol] + Pi [cytosol]. HMR 0235, encoded by ENSPCIG00000030349 or ENSPCIG00000037339.
- 8,11-eicosadienoic acid [extracellular] -> 8,11-eicosadienoic acid [cytosol]. HMR 0300, encoded by CD36 or ENSPCIG00000004966 or ENSPCIG00000015038 or FABP6 or SLC27A1 or LOC110213410 or FABP2 or ENSPCIG00000024134 or LOC110214687 or LOC110214688 or ENSPCIG00000024283 or LOC110223227 or SLC27A4 or ENSPCIG00000029317 or SLC27A3 or ENSPCIG00000029468 or ENSPCIG00000031512 or ENSPCIG00000031630 or ENSPCIG00000031748 or ENSPCIG00000032461 or LOC110204034 or LOC110204625 or LOC110204630 or ENSPCIG00000033535 or LOC110204688 or FABP7 or ENSPCIG00000033815 or FABP3 or ENSPCIG00000034414 or LOC110204441 or ENSPCIG00000035248 or LOC110204734 or LOC110204036 or ENSPCIG00000036996 or ENSPCIG00000037459.
- 8,11-eicosadienoic acid [cytosol] + ATP [cytosol] + H2O [cytosol] -> 8,11-eicosadienoic acid [extracellular] + ADP [cytosol] + H+ [cytosol] + Pi [cytosol]. HMR 0303, encoded by ENSPCIG00000030349 or ENSPCIG00000037339.
- 9-eicosenoic acid [extracellular] -> 9-eicosenoic acid [cytosol]. HMR 0296, encoded by CD36 or ENSPCIG00000004966 or ENSPCIG00000015038 or FABP6 or SLC27A1 or LOC110213410 or FABP2 or ENSPCIG00000024134 or LOC110214687 or LOC110214688 or ENSPCIG00000024283 or LOC110223227 or SLC27A4 or ENSPCIG00000029317 or SLC27A3 or ENSPCIG00000029468 or ENSPCIG00000031512 or ENSPCIG00000031630 or ENSPCIG00000031748 or ENSPCIG00000032461 or LOC110204034 or LOC110204625 or LOC110204630 or ENSPCIG00000033535 or LOC110204688 or FABP7 or ENSPCIG00000033815 or FABP3 or ENSPCIG00000034414 or LOC110204441 or ENSPCIG00000035248 or LOC110204734 or LOC110204036 or ENSPCIG00000036996 or ENSPCIG00000037459.
- 9-eicosenoic acid [cytosol] + ATP [cytosol] + H2O [cytosol] -> 9-eicosenoic acid [extracellular] + ADP [cytosol] + H+ [cytosol] + Pi [cytosol]. HMR 0299, encoded by ENSPCIG00000030349 or ENSPCIG00000037339.
- 9-heptadecylenic acid [extracellular] -> 9-heptadecylenic acid [cytosol]. HMR 0244, encoded by CD36 or ENSPCIG00000004966 or ENSPCIG00000015038 or FABP6 or SLC27A1 or LOC110213410 or FABP2 or ENSPCIG00000024134 or LOC110214687 or LOC110214688 or ENSPCIG00000024283 or LOC110223227 or SLC27A4 or ENSPCIG00000029317 or SLC27A3 or ENSPCIG00000029468 or ENSPCIG00000031512 or ENSPCIG00000031630 or ENSPCIG00000031748 or ENSPCIG00000032461 or LOC110204034 or LOC110204625 or LOC110204630 or ENSPCIG00000033535 or LOC110204688 or FABP7 or ENSPCIG00000033815 or FABP3 or ENSPCIG00000034414 or LOC110204441 or ENSPCIG00000035248 or LOC110204734 or LOC110204036 or ENSPCIG00000036996 or ENSPCIG00000037459.
- 9-heptadecylenic acid [cytosol] + ATP [cytosol] + H2O [cytosol] -> 9-heptadecylenic acid [extracellular] + ADP [cytosol] + H+ [cytosol] + Pi [cytosol]. HMR 0247, encoded by ENSPCIG00000030349 or ENSPCIG00000037339.
- adrenic acid [extracellular] -> adrenic acid [cytosol]. HMR_0412, encoded by CD36 or ENSPCIG00000004966 or ENSPCIG00000015038 or FABP6 or SLC27A1 or LOC110213410 or FABP2 or ENSPCIG00000024134 or LOC110214687 or LOC110214688 or ENSPCIG00000024283 or LOC110223227 or SLC27A4 or ENSPCIG00000029317 or SLC27A3 or ENSPCIG00000029468 or ENSPCIG00000031512 or ENSPCIG00000031630 or ENSPCIG00000031748 or ENSPCIG00000032461 or LOC110204034 or LOC110204625 or LOC110204630 or ENSPCIG00000033535 or LOC110204688 or FABP7 or ENSPCIG00000033815 or FABP3 or ENSPCIG00000034414 or LOC110204441 or ENSPCIG00000035248 or LOC110204734 or LOC110204036 or ENSPCIG00000036996 or ENSPCIG00000037459.
- adrenic acid [cytosol] + ATP [cytosol] + H2O [cytosol] -> ADP [cytosol] + adrenic acid [extracellular] + H+ [cytosol] + Pi [cytosol]. HMR 0415, encoded by ENSPCIG00000030349 or ENSPCIG00000037339.
- adrenic acid [extracellular] + Na+ [extracellular] -> adrenic acid [cytosol] + Na+ [cytosol]. HMR_8944 (EC 6.2.1.-), encoded by SLC27A1 or SLC27A4 or SLC27A3.
- behenic acid [extracellular] -> behenic acid [cytosol]. HMR_0312, encoded by CD36 or ENSPCIG00000004966 or ENSPCIG00000015038 or FABP6 or SLC27A1 or LOC110213410 or FABP2 or ENSPCIG00000024134 or LOC110214687 or LOC110214688 or ENSPCIG00000024283 or LOC110223227 or SLC27A4 or ENSPCIG00000029317 or SLC27A3 or ENSPCIG00000029468 or ENSPCIG00000031512 or ENSPCIG00000031630 or ENSPCIG00000031748 or ENSPCIG00000032461 or LOC110204034 or LOC110204625 or LOC110204630 or ENSPCIG00000033535 or LOC110204688 or FABP7 or ENSPCIG00000033815 or FABP3 or ENSPCIG00000034414 or LOC110204441 or ENSPCIG00000035248 or LOC110204734 or LOC110204036 or ENSPCIG00000036996 or ENSPCIG00000037459.
- ATP [cytosol] + behenic acid [cytosol] + H2O [cytosol] -> ADP [cytosol] + behenic acid [extracellular] + H+ [cytosol] + Pi [cytosol]. HMR 0317, encoded by ENSPCIG00000030349 or ENSPCIG00000037339.
- cerotic acid [extracellular] -> cerotic acid [cytosol]. HMR_0340, encoded by CD36 or ENSPCIG00000004966 or ENSPCIG00000015038 or FABP6 or SLC27A1 or LOC110213410 or FABP2 or ENSPCIG00000024134 or LOC110214687 or LOC110214688 or ENSPCIG00000024283 or LOC110223227 or SLC27A4 or ENSPCIG00000029317 or SLC27A3 or ENSPCIG00000029468 or ENSPCIG00000031512 or ENSPCIG00000031630 or ENSPCIG00000031748 or ENSPCIG00000032461 or LOC110204034 or LOC110204625 or LOC110204630 or ENSPCIG00000033535 or LOC110204688 or FABP7 or ENSPCIG00000033815 or FABP3 or ENSPCIG00000034414 or LOC110204441 or ENSPCIG00000035248 or LOC110204734 or LOC110204036 or ENSPCIG00000036996 or ENSPCIG00000037459.
- ATP [cytosol] + cerotic acid [cytosol] + H2O [cytosol] -> ADP [cytosol] + cerotic acid [extracellular] + H+ [cytosol] + Pi [cytosol]. HMR 0343, encoded by ENSPCIG00000030349 or ENSPCIG00000037339.
- cis-cetoleic acid [extracellular] -> cis-cetoleic acid [cytosol]. HMR 0322, encoded by CD36 or ENSPCIG00000004966 or ENSPCIG00000015038 or FABP6 or SLC27A1 or LOC110213410 or FABP2 or ENSPCIG00000024134 or LOC110214687 or LOC110214688 or ENSPCIG00000024283 or LOC110223227 or SLC27A4 or ENSPCIG00000029317 or SLC27A3 or ENSPCIG00000029468 or ENSPCIG00000031512 or ENSPCIG00000031630 or ENSPCIG00000031748 or ENSPCIG00000032461 or LOC110204034 or LOC110204625 or LOC110204630 or ENSPCIG00000033535 or LOC110204688 or FABP7 or ENSPCIG00000033815 or FABP3 or ENSPCIG00000034414 or LOC110204441 or ENSPCIG00000035248 or LOC110204734 or LOC110204036 or ENSPCIG00000036996 or ENSPCIG00000037459.
- ATP [cytosol] + cis-cetoleic acid [cytosol] + H2O [cytosol] -> ADP [cytosol] + cis-cetoleic acid [extracellular] + H+ [cytosol] + Pi [cytosol]. HMR 0325, encoded by ENSPCIG00000030349 or ENSPCIG00000037339.
- cis-erucic acid [extracellular] -> cis-erucic acid [cytosol]. HMR_0318, encoded by CD36 or ENSPCIG00000004966 or ENSPCIG00000015038 or FABP6 or SLC27A1 or LOC110213410 or FABP2 or ENSPCIG00000024134 or LOC110214687 or LOC110214688 or ENSPCIG00000024283 or LOC110223227 or SLC27A4 or ENSPCIG00000029317 or SLC27A3 or ENSPCIG00000029468 or ENSPCIG00000031512 or ENSPCIG00000031630 or ENSPCIG00000031748 or ENSPCIG00000032461 or LOC110204034 or LOC110204625 or LOC110204630 or ENSPCIG00000033535 or LOC110204688 or FABP7 or ENSPCIG00000033815 or FABP3 or ENSPCIG00000034414 or LOC110204441 or ENSPCIG00000035248 or LOC110204734 or LOC110204036 or ENSPCIG00000036996 or ENSPCIG00000037459.
- ATP [cytosol] + cis-erucic acid [cytosol] + H2O [cytosol] -> ADP [cytosol] + cis-erucic acid [extracellular] + H+ [cytosol] + Pi [cytosol]. HMR 0321, encoded by ENSPCIG00000030349 or ENSPCIG00000037339.
- cis-gondoic acid [extracellular] -> cis-gondoic acid [cytosol]. HMR 0292, encoded by CD36 or ENSPCIG00000004966 or ENSPCIG00000015038 or FABP6 or SLC27A1 or LOC110213410 or FABP2 or ENSPCIG00000024134 or LOC110214687 or LOC110214688 or ENSPCIG00000024283 or LOC110223227 or SLC27A4 or ENSPCIG00000029317 or SLC27A3 or ENSPCIG00000029468 or ENSPCIG00000031512 or ENSPCIG00000031630 or ENSPCIG00000031748 or ENSPCIG00000032461 or LOC110204034 or LOC110204625 or LOC110204630 or ENSPCIG00000033535 or LOC110204688 or FABP7 or ENSPCIG00000033815 or FABP3 or ENSPCIG00000034414 or LOC110204441 or ENSPCIG00000035248 or LOC110204734 or LOC110204036 or ENSPCIG00000036996 or ENSPCIG00000037459.
- ATP [cytosol] + cis-gondoic acid [cytosol] + H2O [cytosol] -> ADP [cytosol] + cis-gondoic acid [extracellular] + H+ [cytosol] + Pi [cytosol]. HMR_0295, encoded by ENSPCIG00000030349 or ENSPCIG00000037339.
- ATP [cytosol] + cis-gondoic acid [extracellular] + H2O [cytosol] -> ADP [cytosol] + cis-gondoic acid [cytosol] + H+ [cytosol] + Pi [cytosol]. Transport of 11-Cis-Eicosenoate, Active, encoded by SLC27A2 or SLC27A5 or SLC27A1 or SLC27A4 or SLC27A3. PMID 16868315, 17901542, 17495600.
- cis-vaccenic acid [extracellular] -> cis-vaccenic acid [cytosol]. HMR_0258, encoded by CD36 or ENSPCIG00000004966 or ENSPCIG00000015038 or FABP6 or SLC27A1 or LOC110213410 or FABP2 or ENSPCIG00000024134 or LOC110214687 or LOC110214688 or ENSPCIG00000024283 or LOC110223227 or SLC27A4 or ENSPCIG00000029317 or SLC27A3 or ENSPCIG00000029468 or ENSPCIG00000031512 or ENSPCIG00000031630 or ENSPCIG00000031748 or ENSPCIG00000032461 or LOC110204034 or LOC110204625 or LOC110204630 or ENSPCIG00000033535 or LOC110204688 or FABP7 or ENSPCIG00000033815 or FABP3 or ENSPCIG00000034414 or LOC110204441 or ENSPCIG00000035248 or LOC110204734 or LOC110204036 or ENSPCIG00000036996 or ENSPCIG00000037459.
- ATP [cytosol] + cis-vaccenic acid [cytosol] + H2O [cytosol] -> ADP [cytosol] + cis-vaccenic acid [extracellular] + H+ [cytosol] + Pi [cytosol]. HMR 0261, encoded by ENSPCIG00000030349 or ENSPCIG00000037339.
- DHA [extracellular] -> DHA [cytosol]. HMR_0376, encoded by CD36 or ENSPCIG00000004966 or ENSPCIG00000015038 or FABP6 or SLC27A1 or LOC110213410 or FABP2 or ENSPCIG00000024134 or LOC110214687 or LOC110214688 or ENSPCIG00000024283 or LOC110223227 or SLC27A4 or ENSPCIG00000029317 or SLC27A3 or ENSPCIG00000029468 or ENSPCIG00000031512 or ENSPCIG00000031630 or ENSPCIG00000031748 or ENSPCIG00000032461 or LOC110204034 or LOC110204625 or LOC110204630 or ENSPCIG00000033535 or LOC110204688 or FABP7 or ENSPCIG00000033815 or FABP3 or ENSPCIG00000034414 or LOC110204441 or ENSPCIG00000035248 or LOC110204734 or LOC110204036 or ENSPCIG00000036996 or ENSPCIG00000037459.
- ATP [cytosol] + DHA [cytosol] + H2O [cytosol] -> ADP [cytosol] + DHA [extracellular] + H+ [cytosol] + Pi [cytosol]. HMR_0379, encoded by ENSPCIG00000030349 or ENSPCIG00000037339.
- DHA [extracellular] + Na+ [extracellular] -> DHA [cytosol] + Na+ [cytosol]. HMR_8945 (EC 6.2.1.-), encoded by SLC27A1 or SLC27A4 or SLC27A3.
- DPA [extracellular] -> DPA [cytosol]. HMR_0364, encoded by CD36 or ENSPCIG00000004966 or ENSPCIG00000015038 or FABP6 or SLC27A1 or LOC110213410 or FABP2 or ENSPCIG00000024134 or LOC110214687 or LOC110214688 or ENSPCIG00000024283 or LOC110223227 or SLC27A4 or ENSPCIG00000029317 or SLC27A3 or ENSPCIG00000029468 or ENSPCIG00000031512 or ENSPCIG00000031630 or ENSPCIG00000031748 or ENSPCIG00000032461 or LOC110204034 or LOC110204625 or LOC110204630 or ENSPCIG00000033535 or LOC110204688 or FABP7 or ENSPCIG00000033815 or FABP3 or ENSPCIG00000034414 or LOC110204441 or ENSPCIG00000035248 or LOC110204734 or LOC110204036 or ENSPCIG00000036996 or ENSPCIG00000037459.
- ATP [cytosol] + DPA [cytosol] + H2O [cytosol] -> ADP [cytosol] + DPA [extracellular] + H+ [cytosol] + Pi [cytosol]. HMR 0367, encoded by ENSPCIG00000030349 or ENSPCIG00000037339.
- eicosanoate [extracellular] -> eicosanoate [cytosol]. HMR_0282, encoded by CD36 or ENSPCIG00000004966 or ENSPCIG00000015038 or FABP6 or SLC27A1 or LOC110213410 or FABP2 or ENSPCIG00000024134 or LOC110214687 or LOC110214688 or ENSPCIG00000024283 or LOC110223227 or SLC27A4 or ENSPCIG00000029317 or SLC27A3 or ENSPCIG00000029468 or ENSPCIG00000031512 or ENSPCIG00000031630 or ENSPCIG00000031748 or ENSPCIG00000032461 or LOC110204034 or LOC110204625 or LOC110204630 or ENSPCIG00000033535 or LOC110204688 or FABP7 or ENSPCIG00000033815 or FABP3 or ENSPCIG00000034414 or LOC110204441 or ENSPCIG00000035248 or LOC110204734 or LOC110204036 or ENSPCIG00000036996 or ENSPCIG00000037459.
- ATP [cytosol] + eicosanoate [cytosol] + H2O [cytosol] -> ADP [cytosol] + eicosanoate [extracellular] + H+ [cytosol] + Pi [cytosol]. HMR 0287, encoded by ENSPCIG00000030349 or ENSPCIG00000037339.
- eicosanoate [extracellular] + Na+ [extracellular] -> eicosanoate [cytosol] + Na+ [cytosol]. HMR_8942 (EC 6.2.1.-), encoded by SLC27A1 or SLC27A4 or SLC27A3.
- ATP [cytosol] + CoA [cytosol] + eicosanoate [extracellular] -> AMP [cytosol] + eicosanoyl-CoA [cytosol] + PPi [cytosol]. Uptake of Arachidate, no gene assigned. PMID 10518211, 20086080, 12856180.
- eicosanoyl-CoA [cytosol] <-> eicosanoyl-CoA [peroxisome]. Fatty Acid Intracellular Transport, no gene assigned.
- elaidate [extracellular] -> elaidate [cytosol]. HMR_0266, encoded by CD36 or ENSPCIG00000004966 or ENSPCIG00000015038 or FABP6 or SLC27A1 or LOC110213410 or FABP2 or ENSPCIG00000024134 or LOC110214687 or LOC110214688 or ENSPCIG00000024283 or LOC110223227 or SLC27A4 or ENSPCIG00000029317 or SLC27A3 or ENSPCIG00000029468 or ENSPCIG00000031512 or ENSPCIG00000031630 or ENSPCIG00000031748 or ENSPCIG00000032461 or LOC110204034 or LOC110204625 or LOC110204630 or ENSPCIG00000033535 or LOC110204688 or FABP7 or ENSPCIG00000033815 or FABP3 or ENSPCIG00000034414 or LOC110204441 or ENSPCIG00000035248 or LOC110204734 or LOC110204036 or ENSPCIG00000036996 or ENSPCIG00000037459. PMID 12856180, 12883891, 11023036, 1554704, 18021224, 4553030, 793184, 8725559, 8781017, 12739169.

Subsystem: Transport reactions